Organism: Setaria italica
Source: MapMan bin assignment (PLAZA 5.0)

Genes assigned to this bin (2):
- Seita.7G189800
- Seita.9G222200

MapMan bin: Photosynthesis > CAM/C4 photosynthesis > NAD-dependent malate dehydrogenase
Identifier: 1.4.2
Parent bin: Photosynthesis > CAM/C4 photosynthesis
